Pathway: Nitrogen metabolism - Brucella melitensis bv. 1 16M
KEGG pathway bme00910
Organism: Brucella melitensis bv. 1 16M (Prokaryotes > Bacteria > Alphaproteobacteria > Brucella)
Derived from the reference map by orthology, which does not show that the pathway is active here.
Class: Metabolism > Energy metabolism

The biological process of the nitrogen cycle is a complex interplay among different microorganisms catalyzing different reactions, where nitrogen is found in various oxidation states ranging from +5 in nitrate to -3 in ammonia. The core nitrogen cycle involves four reduction pathways and two oxidation pathways. Nitrogen fixation is the process of reducing atmospheric molecular nitrogen to ammonia, a biologically useful reduced form incorporated into amino acids and other vital compounds. The ability of fixing atmospheric nitrogen by the nitrogenase enzyme complex is present in restricted prokaryotes (diazotrophs). The other reduction pathways are assimilatory nitrate reduction and dissimilatory nitrate reduction both for conversion to ammonia, and denitrification. Denitrification is a respiration in which nitrate or nitrite is reduced as a terminal electron acceptor under low oxygen or anoxic conditions, producing gaseous nitrogen compounds (N2, NO and N2O) to the atmosphere. The two oxidation pathways are nitrification and anaerobic ammonium oxidation (anammox). Nitrification is the oxidation of ammonia (NH3) with oxygen into nitrite followed by the oxidation of nitrite into nitrate. The first step is performed by ammonia-oxidizing microorganisms (e.g., Nitrosomonas and Nitrosococcus) and the second step by nitrite-oxidizing microorganisms (e.g., Nitrobacter). Anammox is a biochemical process of oxidizing ammonium (NH4+) into dinitrogen gas (N2) using nitrite as an electron acceptor. It occurs in the anammoxosome, a membrane bound compartment inside the cytoplasm, of anammox bacteria (e.g., Planctomycetes).

Denitrification, nitrate => nitrogen (module M00529, complete in this genome)
1. Nitrate <=> Nitrite. Nitrite + Acceptor + H2O <=> Nitrate + Reduced acceptor (R00798, EC 1.7.99.-). Catalysed by nitrate reductase / nitrite oxidoreductase, alpha subunit: BMEII0950, BMEII0949; nitrate reductase / nitrite oxidoreductase, beta subunit: BMEII0951; nitrate reductase gamma subunit: BMEII0953.
2. Nitrite => Nitric oxide. Nitric oxide + H2O + Ferricytochrome c <=> Nitrite + Ferrocytochrome c + H+ (R00783, EC 1.7.2.1). Catalysed by nitrite reductase (NO-forming): BMEII0988. Alternatively: Nitric oxide + H2O + Oxidized azurin <=> Nitrite + Reduced azurin + H+ (R00785, EC 1.7.2.1). Catalysed by nitrite reductase (NO-forming): BMEII0988.
3. Nitric oxide => Nitrous oxide. 2 Nitric oxide + 2 Ferrocytochrome c + 2 H+ <=> Nitrous oxide + 2 Ferricytochrome c + H2O (R00294, EC 1.7.2.5). Catalysed by nitric oxide reductase subunit C: BMEII0999; nitric oxide reductase subunit B: BMEII0998.
4. Nitrous oxide => Nitrogen. Nitrogen + 2 Ferricytochrome c + H2O <=> Nitrous oxide + 2 Ferrocytochrome c + 2 H+ (R02804, EC 1.7.2.4). Catalysed by nitrous-oxide reductase: BMEII0973.

Further reactions
  Nitrate => Nitrite. Nitrate + Hydroquinone <=> Nitrite + Quinone + H2O (R09497, EC 1.7.5.1). Catalysed by nitrate reductase / nitrite oxidoreductase, alpha subunit: BMEII0950, BMEII0949; nitrate reductase / nitrite oxidoreductase, beta subunit: BMEII0951; nitrate reductase gamma subunit: BMEII0953.
  Ammonia => L-Glutamine. ATP + L-Glutamate + Ammonia <=> ADP + Orthophosphate + L-Glutamine (R00253, EC 6.3.1.2). Catalysed by glutamine synthetase: BMEI0979, BMEII0523, BMEII0554.
  L-Glutamate <=> Ammonia. L-Glutamate + NAD+ + H2O <=> 2-Oxoglutarate + Ammonia + NADH + H+ (R00243, EC 1.4.1.2). Catalysed by glutamate dehydrogenase: BMEI0231.
  L-Glutamate <=> Ammonia. L-Glutamate + NADP+ + H2O <=> 2-Oxoglutarate + Ammonia + NADPH + H+ (R00248, EC 1.4.1.13, 1.4.1.4). Catalysed by glutamate dehydrogenase (NADP+): BMEI1723; glutamate synthase (NADPH) large chain: BMEII0040; glutamate synthase (NADPH) small chain: BMEII0039.
  L-Glutamine => L-Glutamate. 2 L-Glutamate + NADP+ <=> L-Glutamine + 2-Oxoglutarate + NADPH + H+ (R00114, EC 1.4.1.13). Catalysed by glutamate synthase (NADPH) large chain: BMEII0040; glutamate synthase (NADPH) small chain: BMEII0039.
  CO2 => HCO3-. HCO3- + H+ <=> CO2 + H2O (R10092, EC 4.2.1.1). Catalysed by carbonic anhydrase: BMEI0222, BMEII0502.
  2-Nitropropane => Nitrite. Ethylnitronate + Oxygen + Reduced FMN <=> Acetaldehyde + Nitrite + FMN + H2O (R00025, EC 1.13.12.16). Catalysed by nitronate monooxygenase: BMEII0460.

Other genes on the map
  BMEII0948: nitrite extrusion protein [K02575]

Modules complete in this genome
  Denitrification, nitrate => nitrogen (M00529)
